Carbohydrates and related molecules in Marinospirillum celere DSM 18438
Subsystem of EMBL GEMs Marinospirillum celere DSM 18438, a genome-scale metabolic model of Marinospirillum celere DSM 18438. It holds 3 reactions and 1 gene.
The model file names no subsystems; reactions are grouped by the subsystem or pathway that their identifiers have in BiGG, VMH, KEGG or MetaCyc, so a group may be only a fragment of its pathway.

1. Glyoxalate carboligase (GLXCBL), EC 4.1.1.47
   2 Glyoxylate + H+ -> CO2 + 2 Hydroxy 3 oxopropanoate  (cytosol)

2. 2 hydroxy 3 oxopropionate reductase  NAD (HOXPRx), EC 1.1.1, 1.1.1.60
   (R)-Glycerate + NAD+ <-> H+ + NADH + 2 Hydroxy 3 oxopropanoate  (cytosol)
   Genes: WP_091958211.1

3. Inositol catabolic reactions  lumped (INSCR)
   ATP + 2-Inosose -> ADP + Dihydroxyacetone phosphate + 2 H+ + Malonate semialdehyde  (cytosol)